Kaladp0101s0300 targets
Kalanchoe laxiflora, PlantRegMap

Method: promoter scan with the factor's binding motif, no further support

Genes with the motif in their promoter (186):
Kaladp0040s0174, Kaladp0048s0744, Kaladp0914s0001, Kaladp0278s0005, Kaladp0055s0115, Kaladp0012s0044, Kaladp0012s0017, Kaladp0048s0810, Kaladp0674s0145, Kaladp0015s0090, Kaladp0011s0238, Kaladp0024s0807, Kaladp0075s0008, Kaladp0053s0151, Kaladp0028s0063, Kaladp0072s0026, Kaladp0085s0070, Kaladp0061s0062, Kaladp0011s1328, Kaladp0623s0002, Kaladp0037s0312, Kaladp0039s0187, Kaladp0066s0106, Kaladp0087s0142, Kaladp0028s0074,
Kaladp0034s0069, Kaladp0016s0088, Kaladp0074s0009, Kaladp0674s0014, Kaladp1295s0020, Kaladp0055s0504, Kaladp0011s0455, Kaladp0098s0134, Kaladp0050s0015, Kaladp0091s0060, Kaladp0008s0464, Kaladp0607s0046, Kaladp0024s0924, Kaladp0049s0031, Kaladp1016s0011, Kaladp0024s0225, Kaladp0065s0022, Kaladp0955s0008, Kaladp0064s0147, Kaladp0076s0330, Kaladp0060s0194, Kaladp0036s0070, Kaladp0550s0055, Kaladp0023s0051, Kaladp0020s0107,
Kaladp0039s0772, Kaladp0011s0311, Kaladp0060s0453, Kaladp0076s0359, Kaladp0069s0072, Kaladp0093s0102, Kaladp0080s0026, Kaladp0095s0832, Kaladp0019s0116, Kaladp0607s0029, Kaladp0058s0302, Kaladp0043s0051, Kaladp1217s0001, Kaladp0060s0454, Kaladp0037s0187, Kaladp0040s0436, Kaladp0470s0001, Kaladp0067s0187, Kaladp0318s0003, Kaladp0046s0259, Kaladp0045s0179, Kaladp0011s0026, Kaladp0095s0525, Kaladp0351s0011, Kaladp0020s0109,
Kaladp0069s0027, Kaladp0043s0188, Kaladp0101s0069, Kaladp0025s0004, Kaladp0840s0033, Kaladp0748s0039, Kaladp0049s0013, Kaladp0032s0376, Kaladp0024s0992, Kaladp0101s0169, Kaladp0024s0504, Kaladp0011s1027, Kaladp0024s0288, Kaladp0058s0362, Kaladp0058s0515, Kaladp0026s0028, Kaladp0024s0223, Kaladp0079s0130, Kaladp0024s0602, Kaladp0332s0003, Kaladp0024s0652, Kaladp0081s0369, Kaladp0001s0071, Kaladp0049s0030, Kaladp0058s0317,
Kaladp0076s0234, Kaladp0040s0316, Kaladp0003s0170, Kaladp0027s0047, Kaladp0158s0007, Kaladp0091s0093, Kaladp0266s0026, Kaladp0011s0404, Kaladp0010s0091, Kaladp0063s0057, Kaladp0032s0025, Kaladp0008s0104, Kaladp0037s0285, Kaladp0318s0004, Kaladp0666s0031, Kaladp0048s0733, Kaladp0055s0262, Kaladp0100s0042, Kaladp0003s0020, Kaladp0045s0266, Kaladp0071s0435, Kaladp0003s0035, Kaladp0075s0027, Kaladp0042s0257, Kaladp0072s0068,
Kaladp0076s0287, Kaladp0058s0299, Kaladp0046s0233, Kaladp0024s0505, Kaladp0053s0382, Kaladp0062s0035, Kaladp0040s0115, Kaladp0008s0025, Kaladp0056s0131, Kaladp0046s0131, Kaladp0024s0889, Kaladp0550s0033, Kaladp0079s0129, Kaladp0955s0009, Kaladp0131s0030, Kaladp0053s0560, Kaladp0809s0020, Kaladp0099s0048, Kaladp0550s0032, Kaladp0032s0091, Kaladp0016s0379, Kaladp0059s0229, Kaladp0090s0028, Kaladp0093s0099, Kaladp0032s0063,
Kaladp0024s0979, Kaladp0042s0064, Kaladp0069s0036, Kaladp0067s0036, Kaladp0033s0092, Kaladp0278s0004, Kaladp0088s0010, Kaladp0030s0108, Kaladp0071s0310, Kaladp0032s0062, Kaladp0032s0190, Kaladp0095s0192, Kaladp0081s0217, Kaladp0053s0211, Kaladp0059s0225, Kaladp0076s0387, Kaladp0043s0030, Kaladp0095s0496, Kaladp0018s0079, Kaladp0902s0016, Kaladp0266s0027, Kaladp0418s0013, Kaladp0033s0233, Kaladp0034s0239, Kaladp0628s0001,
Kaladp0080s0116, Kaladp0001s0102, Kaladp0047s0004, Kaladp0487s0006, Kaladp0010s0016, Kaladp0048s0462, Kaladp0063s0001, Kaladp0095s0085, Kaladp0032s0332, Kaladp0213s0001, Kaladp0016s0162
